Lipid metabolism > glycerolipid biosynthesis > triacylglycerol > phospholipid:diacylglycerol acyltransferase activities > phospholipid:diacylglycerol acyltransferase (PDAT)
Oropetium thomaeum, MapMan bin assignment (PLAZA 5.0)

Identifier: 5.2.3.2.1
Parent bin: Lipid metabolism > glycerolipid biosynthesis > triacylglycerol > phospholipid:diacylglycerol acyltransferase activities

Genes assigned to this bin (1):
- Ot_Chr2_g05749
